Organism: Heyndrickxia camelliae. Proteins placed by automatic annotation (unreviewed entries).

Sub-pathway: UDP from UMP (UMPK route)
Step 1 of 1: UMP kinase (EC 2.7.4.22). Genes: pyrH (CWO92_15200, A0A2N3LHS8), pyrH (CWO92_03250, A0A2N3LR31)
  UMP + ATP = UDP + ADP [RHEA:24400]

Sub-pathway: CTP from UDP
Step 2 of 2: CTP synthase (glutamine hydrolyzing) (EC 6.3.4.2). Genes: pyrG (CWO92_11770, A0A2N3LJA3)
  UTP + L-glutamine + ATP + H2O = CTP + L-glutamate + ADP + phosphate + 2 H(+) [RHEA:26426]
  UTP + NH4(+) + ATP = CTP + ADP + phosphate + 2 H(+) [RHEA:16597]
  L-glutamine + H2O = L-glutamate + NH4(+) [RHEA:15889]

Pathway: CTP biosynthesis via de novo pathway (pyrimidine metabolism) in Heyndrickxia camelliae.
